Target: Casq1
Organism: Rattus norvegicus (translated from human by orthology)
Identifier: P19633
Protein name: Calsequestrin-1

Regulation collected from pathway and interaction resources:
- A0A0G2JSI8 regulates transcription of Casq1 [HTRIdb; PMID 20610535]
- Egr1 represses transcription of Casq1 [ExTRI, NTNU.Curated; PMID 19103607]